Organism: Ophiobolus disseminans. Proteins placed by automatic annotation (unreviewed entries).

Sub-pathway: acetyl-CoA from acetate
Step 1 of 2: acetate kinase (EC 2.7.2.1). Genes: CC86DRAFT_373714 (A0A6A6ZJU7)
  acetate + ATP = acetyl phosphate + ADP [RHEA:11352]

Pathway: acetyl-CoA biosynthesis (metabolic intermediate biosynthesis) in Ophiobolus disseminans.
